UMP biosynthesis via salvage pathway in Rosellinia necatrix

Class: Pyrimidine metabolism. Proteins placed by automatic annotation (unreviewed entries).

Sub-pathway: UMP from uridine
Step 1 of 1: uridine/cytidine kinase (EC 2.7.1.48). Genes: SAMD00023353_0300120 (A0A1W2TD64)
  cytidine + ATP = CMP + ADP + H(+) [RHEA:24674]
  uridine + ATP = UMP + ADP + H(+) [RHEA:16825]
